Glutathione biosynthesis in Hafnia alvei FB1

Class: Sulfur metabolism. Proteins placed by automatic annotation (unreviewed entries).

Sub-pathway: glutathione from L-cysteine and L-glutamate
Step 1 of 2: glutamate--cysteine ligase (EC 6.3.2.2). Genes: gshA (AT03_04880, A0A097QZ96)
  L-cysteine + L-glutamate + ATP = gamma-L-glutamyl-L-cysteine + ADP + phosphate + H(+) [RHEA:13285]
Step 2 of 2: glutathione synthase (EC 6.3.2.3). Genes: gshB (AT03_03015, A0A097QY99)
  gamma-L-glutamyl-L-cysteine + glycine + ATP = glutathione + ADP + phosphate + H(+) [RHEA:13557]
